One subsystem of KBase model GCF_000317635.1, a genome-scale metabolic model of Halothece sp. PCC 7418: 3 reactions and 1 gene.
The model file names no subsystems; reactions are grouped by the subsystem or pathway that their identifiers have in BiGG, VMH, KEGG or MetaCyc, so a group may be only a fragment of its pathway.

1. L-Isoleucine:2-oxoglutarate aminotransferase, EC 2.6.1.42
   2-Oxoglutarate + L-Isoleucine ⇌ L-Glutamate + 3MOP  (cytosol)
   Genes: PCC7418_RS03825

2. L-Valine:2-oxoglutarate aminotransferase, EC 2.6.1.42, 2.6.1.6
   2-Oxoglutarate + L-Valine ⇌ L-Glutamate + 3-Methyl-2-oxobutanoate  (cytosol)
   Genes: PCC7418_RS03825

3. L-Leucine:2-oxoglutarate aminotransferase, EC 2.6.1.42, 2.6.1.6, 2.6.1.67
   2-Oxoglutarate + L-Leucine ⇌ L-Glutamate + 4MOP  (cytosol)
   Genes: PCC7418_RS03825

Subsystem: Valine, leucine and isoleucine degradation